Organism: Actinidia chinensis
Source: MapMan bin assignment (PLAZA 5.0)

Carbon-carbon lyase (3):
Actinidia23877, Actinidia14469, Actinidia05453

Carbon-oxygen lyase (34):
Actinidia04017, Actinidia12490, Actinidia37654, Actinidia21117, Actinidia24660, Actinidia34640, Actinidia24898, Actinidia39879, Actinidia05112, Actinidia05549, Actinidia13555, Actinidia31319, Actinidia03462, Actinidia25118, Actinidia30500, Actinidia03463, Actinidia11827, Actinidia16205, Actinidia25127, Actinidia11826, Actinidia32386, Actinidia02698, Actinidia16206, Actinidia31320, Actinidia40427,
Actinidia39917, Actinidia11328, Actinidia08563, Actinidia05529, Actinidia19743, Actinidia13849, Actinidia05165, Actinidia27201, Actinidia11829

Carbon-nitrogen lyase (9):
Actinidia07294, Actinidia09267, Actinidia11295, Actinidia17942, Actinidia24265, Actinidia26505, Actinidia27643, Actinidia30230, Actinidia37004

Carbon-sulfur lyase (6):
Actinidia02068, Actinidia10606, Actinidia13549, Actinidia14488, Actinidia25044, Actinidia36414

MapMan bin: Enzyme classification > EC_4 lyases
Identifier: 50.4
Parent bin: Enzyme classification
Child terms with annotated genes: Enzyme classification > EC_4 lyases > EC_4.1 carbon-carbon lyase (3); Enzyme classification > EC_4 lyases > EC_4.2 carbon-oxygen lyase (34); Enzyme classification > EC_4 lyases > EC_4.3 carbon-nitrogen lyase (9); Enzyme classification > EC_4 lyases > EC_4.4 carbon-sulfur lyase (6)
